EMBL GEMs Staphylococcus massiliensis CCUG 55927: TCA cycle
Organism: Staphylococcus massiliensis CCUG 55927
4 reactions and 6 genes.
The model file names no subsystems; reactions are grouped by the subsystem or pathway that their identifiers have in BiGG, VMH, KEGG or MetaCyc, so a group may be only a fragment of its pathway.

1. 2-oxoglutarate synthase (rev), EC 1.2.7.3
   2-Oxoglutarate + CoA + H+ + Oxidized ferredoxin => CO2 + Succinyl-CoA + Reduced ferredoxin  (cytosol)
   Genes: WP_009381785.1 and WP_009381786.1

2. Pyruvate carboxylase, EC 6.4.1.1
   ATP + Bicarbonate + Pyruvate => ADP + H+ + Oxaloacetate + Phosphate  (cytosol)
   Genes: WP_009384445.1

3. Pyruvate dehydrogenase (dihydrolipoamide dehydrogenase) reversible, EC 1.8.1.4
   NAD+ + Dihydrolipoamide => H+ + NADH + Lipoamide  (cytosol)
   Genes: WP_009382502.1 or WP_009383646.1

4. Oxoglutarate dehydrogenase (lipoamide), EC 1.2.4.2
   2-Oxoglutarate + H+ + Lipoamide <=> CO2 + S Succinyldihydrolipoamide  (cytosol)
   Genes: WP_009383809.1

Genes: WP_009383809.1, WP_009381785.1, WP_009381786.1, WP_009384445.1, WP_009382502.1, WP_009383646.1